Organism: Marinomonas piezotolerans. Proteins placed by automatic annotation (unreviewed entries).

Other members. Genes: efp (DN730_07690, A0A370U906)

Pathway: polypeptide chain elongation (protein biosynthesis) in Marinomonas piezotolerans.
